A KEGG organism pathway
Organism: Bartonella bacilliformis (Prokaryotes > Bacteria > Alphaproteobacteria > Bartonella)
Genes are placed on KEGG's reference pathway by orthology. The organism may not use every step.

Reaction sequence 1:
Step 1: Pyruvate + Thiamin diphosphate => 2-(alpha-Hydroxyethyl)thiamine diphosphate. Pyruvate + Thiamin diphosphate <=> 2-(alpha-Hydroxyethyl)thiamine diphosphate + CO2 (R00014, EC 1.2.4.1). Catalysed by pyruvate dehydrogenase E1 component subunit alpha: pdhA (BARBAKC583_0534); pyruvate dehydrogenase E1 component subunit beta: pdhB (BARBAKC583_0535).
Step 2: 2-(alpha-Hydroxyethyl)thiamine diphosphate + Enzyme N6-(lipoyl)lysine <=> [Dihydrolipoyllysine-residue acetyltransferase] S-acetyldihydrolipoyllysine + Thiamin diphosphate (R03270, EC 1.2.4.1). Catalysed by pyruvate dehydrogenase E1 component subunit alpha: pdhA; pyruvate dehydrogenase E1 component subunit beta: pdhB.
Step 3: [Dihydrolipoyllysine-residue acetyltransferase] S-acetyldihydrolipoyllysine <=> Acetyl-CoA + Enzyme N6-(dihydrolipoyl)lysine. Acetyl-CoA + Enzyme N6-(dihydrolipoyl)lysine <=> CoA + [Dihydrolipoyllysine-residue acetyltransferase] S-acetyldihydrolipoyllysine (R02569, EC 2.3.1.12). Catalysed by pyruvate dehydrogenase E2 component (dihydrolipoyllysine-residue acetyltransferase): pdhC (BARBAKC583_0536).
* Alternative to steps 1-3: Pyruvate => Acetyl-CoA. Pyruvate + CoA + NAD+ <=> Acetyl-CoA + CO2 + NADH + H+ (R00209, EC 1.2.1.104). Catalysed by pyruvate dehydrogenase E1 component subunit alpha: pdhA; pyruvate dehydrogenase E1 component subunit beta: pdhB; dihydrolipoyl dehydrogenase: lpdA1 (BARBAKC583_0027), lpdA2 (BARBAKC583_0537); pyruvate dehydrogenase E2 component (dihydrolipoyllysine-residue acetyltransferase): pdhC.
Step 4: Enzyme N6-(dihydrolipoyl)lysine <=> Enzyme N6-(lipoyl)lysine. Enzyme N6-(dihydrolipoyl)lysine + NAD+ <=> Enzyme N6-(lipoyl)lysine + NADH + H+ (R07618, EC 1.8.1.4). Catalysed by dihydrolipoyl dehydrogenase: lpdA1, lpdA2.

Reaction sequence 2:
Step 1: (S)-Malate <=> Pyruvate + CO2. (S)-Malate + NADP+ <=> Pyruvate + CO2 + NADPH + H+ (R00216, EC 1.1.1.40). Catalysed by malate dehydrogenase (oxaloacetate-decarboxylating)(NADP+): BARBAKC583_1298, dme (BARBAKC583_0622).
Step 2: Pyruvate <=> Phosphoenolpyruvate. ATP + Pyruvate + Orthophosphate <=> AMP + Phosphoenolpyruvate + Diphosphate (R00206, EC 2.7.9.1). Catalysed by pyruvate, orthophosphate dikinase: ppdK (BARBAKC583_0418).

Further reactions:
* Oxaloacetate <=> (S)-Malate. (S)-Malate + NAD+ <=> Oxaloacetate + NADH + H+ (R00342, EC 1.1.1.37). Catalysed by malate dehydrogenase: mdh (BARBAKC583_0022).
* Acetate <=> Acetyl adenylate. ATP + Acetate <=> Diphosphate + Acetyl adenylate (R00316, EC 6.2.1.1). Catalysed by acetyl-CoA synthetase: acsA (BARBAKC583_0101).
* Acetyl adenylate <=> Acetyl-CoA. Acetyl adenylate + CoA <=> AMP + Acetyl-CoA (R00236, EC 6.2.1.1). Catalysed by acetyl-CoA synthetase: acsA.
* Acetyl-CoA => Malonyl-CoA. ATP + Acetyl-CoA + HCO3- <=> ADP + Orthophosphate + Malonyl-CoA (R00742, EC 6.4.1.2). Catalysed by acetyl-CoA carboxylase, biotin carboxylase subunit: accC (BARBAKC583_0761); acetyl-CoA carboxylase carboxyl transferase subunit alpha: accA (BARBAKC583_0040); acetyl-CoA carboxylase carboxyl transferase subunit beta: accD (BARBAKC583_1351); acetyl-CoA carboxylase biotin carboxyl carrier protein: accB (BARBAKC583_0762).
* (S)-Malate <=> Fumarate. (S)-Malate <=> Fumarate + H2O (R01082, EC 4.2.1.2). Catalysed by fumarate hydratase, class II: fumC (BARBAKC583_1174).
* Acetaldehyde <=> Acetate. Acetaldehyde + NAD+ + H2O <=> Acetate + NADH + H+ (R00710, EC 1.2.1.3). Catalysed by aldehyde dehydrogenase (NAD+): BARBAKC583_0289.
* (R)-S-Lactoylglutathione => (R)-Lactate. (R)-S-Lactoylglutathione + H2O <=> Glutathione + (R)-Lactate (R01736, EC 3.1.2.6). Catalysed by hydroxyacylglutathione hydrolase: BARBAKC583_0988.

Name of this pathway: Pyruvate metabolism - Bartonella bacilliformis
KEGG pathway bbk00620
Class: Metabolism > Carbohydrate metabolism

Modules complete in this genome:
* Pyruvate oxidation, pyruvate => acetyl-CoA (M00307)
* CAM (Crassulacean acid metabolism), light (M00169)
